[NiFe] hydrogenase maturation in Desulfoglaeba alkanexedens ALDC

Class: Protein modification. Proteins placed by automatic annotation (unreviewed entries).

Member. Genes: hypF (FDQ92_04925, A0A4P8L3K4)
  C-terminal L-cysteinyl-[HypE protein] + carbamoyl phosphate + ATP + H2O = C-terminal S-carboxamide-L-cysteinyl-[HypE protein] + AMP + phosphate + diphosphate + H(+) [RHEA:55636]
